Predicted complex KEAP1-TCERG1-ZNG1A-ZNG1B and others
Organism: Homo sapiens
Complex Portal accession: CPX-23972

Components:
- TCERG1 (Transcription elongation regulator 1, UniProt O14776)
- KEAP1 (Kelch-like ECH-associated protein 1, UniProt Q14145)
- ZNG1F (Zinc-regulated GTPase metalloprotein activator 1F, UniProt Q4V339)
- ZNG1B (Zinc-regulated GTPase metalloprotein activator 1B, UniProt Q8IUF1)
- ZNG1A (Zinc-regulated GTPase metalloprotein activator 1A, UniProt Q9BRT8)

hu.MAP: huMAP3_09287.1
Evidence: machine learning method evidence used in automatic assertion (ECO:0008004)